Organism: Mus musculus (translated from human by orthology)
Evidence: text mining, prediction, high-throughput screens or automatic expansion of pathway diagrams; not curated as such by hand

Text-mined or predicted regulation:
Prkacb (cAMP-dependent protein kinase catalytic subunit beta) acts on [this gene product] [NetworKIN; PMID 17570479]
Rps6ka3 (Ribosomal protein S6 kinase alpha-3) acts on [this gene product] [NetworKIN; PMID 17570479]
Esr1 (Estrogen receptor) regulates transcription of [this gene product] [HTRIdb, PAZAR, DoRothEA confidence D; PMID 18414489]
Kcnip3 induces transcription of [this gene product] [ExTRI; PMID 21486818]
Nfe2l2 (Nuclear factor erythroid 2-related factor 2) induces transcription of [this gene product] [ExTRI; PMID 21745450]
Spi1 (Transcription factor PU.1) induces transcription of [this gene product] [ExTRI; PMID 9359424]
Transcription factors without a cited paper, each regulates transcription of [this gene product]: Arnt, Ascl1, Clock, Eomes, Fli1, Foxp2, Hsf1, Mitf, Nfkb1, Nme2, Pax8, Tcf3, Znf143 [ReMap, DoRothEA confidence D]; Cebpa, E2f1, Egr1, Ets1, Fos, Foxp1, Gata2, Gata3, Hnf4a, Sox2, Stat1, Tp53, Znf263 [PAZAR, DoRothEA confidence D]; Ctcf, Prdm14, Tal1, Tfap2c [PAZAR, ReMap, DoRothEA confidence B]; Erg [ARACNe-GTEx, ReMap, DoRothEA confidence C]; Foxa1 [HOCOMOCO, JASPAR, PAZAR, DoRothEA confidence C]; Hif1a [HOCOMOCO, PAZAR, ReMap, DoRothEA confidence B]; Lyl1, Pou5f1 [HOCOMOCO, ReMap, DoRothEA confidence C]; Nr4a1, Runx2 [JASPAR, ReMap, DoRothEA confidence C]; Runx1 [HOCOMOCO, JASPAR, ReMap, DoRothEA confidence C]

Target: Cacna1c
Identifier: A0A1W2P731